One subsystem of AGORA2 Bacillus simplex ERR2221243, a genome-scale metabolic model of Bacillus simplex ERR2221243, version 2.01: 32 reactions and 56 genes.

reaction | equation | compartment | EC | gene rule | PMID
6-phospho-beta-glucosidase | Water + Salicin 6-phosphate => 2-(Hydroxymethyl)phenol + D-Glucose 6-phosphate | cytosol | 3.2.1.86 | ERR2221243.contigs.RAST.CDS.2408 or ERR2221243.contigs.RAST.CDS.4406 | -
alpha-D-Glucose 6-phosphate ketol-isomerase | D-Glucose 6-phosphate <=> beta-D-glucose 6-phosphate | cytosol | 5.3.1.9 | ERR2221243.contigs.RAST.CDS.3669 | -
beta-D-Glucose 6-phosphate ketol-isomerase | beta-D-glucose 6-phosphate <=> D-Fructose 6-phosphate | cytosol | 5.3.1.9 | ERR2221243.contigs.RAST.CDS.3669 | -
Phosphofructokinase | ATP + D-Fructose 6-phosphate => ADP + D-Fructose 1,6-bisphosphate + proton | cytosol | 2.7.1.11 | ERR2221243.contigs.RAST.CDS.3426 | -
Fructose-Bisphosphate Aldolase | D-Fructose 1,6-bisphosphate <=> Dihydroxyacetone phosphate + Glyceraldehyde 3-phosphate | cytosol | 4.1.2.13 | ERR2221243.contigs.RAST.CDS.713 or ERR2221243.contigs.RAST.CDS.1390 or ERR2221243.contigs.RAST.CDS.5194 or ERR2221243.contigs.RAST.CDS.1077 | -
Triose-Phosphate Isomerase | Dihydroxyacetone phosphate <=> Glyceraldehyde 3-phosphate | cytosol | 5.3.1.1 | ERR2221243.contigs.RAST.CDS.1392 or ERR2221243.contigs.RAST.CDS.3831 | -
Glyceraldehyde-3-Phosphate Dehydrogenase | Glyceraldehyde 3-phosphate + Nicotinamide adenine dinucleotide + hydrogenphosphate <=> 3-Phospho-D-glyceroyl phosphate + proton + Nicotinamide adenine dinucleotide - reduced | cytosol | 1.2.1.12, 1.2.1.59 | ERR2221243.contigs.RAST.CDS.3446 or ERR2221243.contigs.RAST.CDS.3833 | -
Phosphoglycerate Kinase | 3-Phospho-D-glycerate + ATP <=> 3-Phospho-D-glyceroyl phosphate + ADP | cytosol | 2.7.2.3 | ERR2221243.contigs.RAST.CDS.3832 | -
Fructose-Bisphosphatase | D-Fructose 1,6-bisphosphate + Water => D-Fructose 6-phosphate + hydrogenphosphate | cytosol | 3.1.3.11 | ERR2221243.contigs.RAST.CDS.5197 | -
Glucose-6-Phosphate Isomerase | D-Glucose 6-phosphate <=> D-Fructose 6-phosphate | cytosol | 5.3.1.9 | ERR2221243.contigs.RAST.CDS.3669 | -
Salicin 6 phosphate glucohydrolase | Water + Salicin 6-phosphate => 2-(Hydroxymethyl)phenol + beta-D-glucose 6-phosphate | cytosol | 3.2.1.86 | ERR2221243.contigs.RAST.CDS.4406 or ERR2221243.contigs.RAST.CDS.2408 | -
Arbutin 6-phosphate glucohydrolase | Arbutin 6-phosphate + Water => D-Glucose 6-phosphate + Hydroquinone | cytosol | 3.2.1.86 | ERR2221243.contigs.RAST.CDS.2408 or ERR2221243.contigs.RAST.CDS.4406 | -
Arbutin 6-phosphate glucohydrolase | Arbutin 6-phosphate + Water => beta-D-glucose 6-phosphate + Hydroquinone | cytosol | 3.2.1.86 | ERR2221243.contigs.RAST.CDS.4406 or ERR2221243.contigs.RAST.CDS.2408 | -
alcohol dehydrogenase (ethanol) | Ethanol + Nicotinamide adenine dinucleotide <=> Acetaldehyde + proton + Nicotinamide adenine dinucleotide - reduced | cytosol | 1.1.1.1, 1.1.1.71 | ERR2221243.contigs.RAST.CDS.2886 or ERR2221243.contigs.RAST.CDS.4371 or ERR2221243.contigs.RAST.CDS.5540 or ERR2221243.contigs.RAST.CDS.5867 or ERR2221243.contigs.RAST.CDS.921 or ERR2221243.contigs.RAST.CDS.4415 or ERR2221243.contigs.RAST.CDS.322 or ERR2221243.contigs.RAST.CDS.5864 | -
Aldehyde Dehydrogenase (Acetaldehyde, NAD) | Acetaldehyde + Water + Nicotinamide adenine dinucleotide => Acetate + 2 proton + Nicotinamide adenine dinucleotide - reduced | cytosol | 1.2.1.3, 1.2.1.5 | ERR2221243.contigs.RAST.CDS.4010 or ERR2221243.contigs.RAST.CDS.6071 or ERR2221243.contigs.RAST.CDS.2811 or ERR2221243.contigs.RAST.CDS.1697 or ERR2221243.contigs.RAST.CDS.1410 or ERR2221243.contigs.RAST.CDS.723 or ERR2221243.contigs.RAST.CDS.273 or ERR2221243.contigs.RAST.CDS.2887 or ERR2221243.contigs.RAST.CDS.5958 or ERR2221243.contigs.RAST.CDS.5483 or ERR2221243.contigs.RAST.CDS.4418 or ERR2221243.contigs.RAST.CDS.2763 or ERR2221243.contigs.RAST.CDS.3317 | -
Acetyl Coenzyme A Synthetase | Acetate + ATP + Coenzyme A => Acetyl-CoA + AMP + Diphosphate | cytosol | 6.2.1.1 | ERR2221243.contigs.RAST.CDS.3367 | -
pyruvate dehydrogenase (dihydrolipoamide) reversible | S-Acetyldihydrolipoamide + Coenzyme A <=> Acetyl-CoA + dihydrolipoamide | cytosol | 2.3.1.12 | ERR2221243.contigs.RAST.CDS.2679 or ERR2221243.contigs.RAST.CDS.5749 | -
pyruvate dehydrogenase (dihydrolipoamide dehydrogenase) | dihydrolipoamide + Nicotinamide adenine dinucleotide => proton + lipoamide + Nicotinamide adenine dinucleotide - reduced | cytosol | 1.8.1.4 | (ERR2221243.contigs.RAST.CDS.2091 or ERR2221243.contigs.RAST.CDS.4694 or ERR2221243.contigs.RAST.CDS.786) or ERR2221243.contigs.RAST.CDS.2678 or ERR2221243.contigs.RAST.CDS.5748 | -
Thiamin diphosphate carboxylase | Acetaldehyde + Thiamine diphosphate <=> Hydroxy ethyl Thiamin diphosphate | cytosol | - | ERR2221243.contigs.RAST.CDS.1279 | -
6-phospho-beta-glucosidase | 6-Phospho-beta-D-glucosyl-(1,4)-D-glucose + Water => D-Glucose 6-phosphate + D-glucose | cytosol | 3.2.1.86 | ERR2221243.contigs.RAST.CDS.4406 or ERR2221243.contigs.RAST.CDS.2408 | -
aldose 1-epimerase (glucose), reversible | beta D-glucose <=> D-glucose | cytosol | 5.1.3.3 | ERR2221243.contigs.RAST.CDS.1684 | -
Hexokinase (D-Glucose:ATP) | ATP + D-glucose => ADP + D-Glucose 6-phosphate + proton | cytosol | 2.7.1.1, 2.7.1.2 | ERR2221243.contigs.RAST.CDS.1630 or ERR2221243.contigs.RAST.CDS.4759 or ERR2221243.contigs.RAST.CDS.6147 | -
Enolase | D-Glycerate 2-phosphate <=> Water + Phosphoenolpyruvate | cytosol | 4.2.1.11 | ERR2221243.contigs.RAST.CDS.3829 | -
Pyruvate Kinase | ADP + proton + Phosphoenolpyruvate => ATP + Pyruvate | cytosol | 2.7.1.40 | ERR2221243.contigs.RAST.CDS.3427 | -
L-Lactate Dehydrogenase | L-lactate + Nicotinamide adenine dinucleotide <=> proton + Nicotinamide adenine dinucleotide - reduced + Pyruvate | cytosol | 1.1.1.27 | ERR2221243.contigs.RAST.CDS.899 | -
phosphoenolpyruvate synthase | ATP + Water + Pyruvate => AMP + 2 proton + Phosphoenolpyruvate + hydrogenphosphate | cytosol | 2.7.9.2 | ERR2221243.contigs.RAST.CDS.830 | -
fructose-1-phosphate kinase | ATP + D-Fructose 1-phosphate => ADP + D-Fructose 1,6-bisphosphate + proton | cytosol | 2.7.1.56 | unknown gene and ERR2221243.contigs.RAST.CDS.5331 | -
glucose-1-phosphate adenylyltransferase | ATP + D-Glucose 1-phosphate + proton => ADP alpha-D-glucoside(2-) + Diphosphate | cytosol | 2.7.7.27 | ERR2221243.contigs.RAST.CDS.5577 and ERR2221243.contigs.RAST.CDS.5576 | -
ATPD-glucose 6-phosphotransferase | ATP + beta D-glucose => ADP + beta-D-glucose 6-phosphate + proton | cytosol | 2.7.1.1 | ERR2221243.contigs.RAST.CDS.6147 or ERR2221243.contigs.RAST.CDS.4759 or ERR2221243.contigs.RAST.CDS.1630 | -
Phosphofructokinase | ATP + D-Tagatose 6-phosphate => ADP + proton + D-Tagatose 1,6-biphosphate | cytosol | 2.7.1.11 | (unknown gene and ERR2221243.contigs.RAST.CDS.5331) or ERR2221243.contigs.RAST.CDS.3426 | -
Phosphoglycerate Mutase | D-Glycerate 2-phosphate <=> 3-Phospho-D-glycerate | cytosol | 5.4.2.1, 5.4.2.11, 5.4.2.12 | ERR2221243.contigs.RAST.CDS.3830 | -
D-Glyceraldehyde:NAD+ Oxidoreductase Ec:1.2.1.3 | D-Glyceraldehyde + Water + Nicotinamide adenine dinucleotide <=> D-glycerate + 2 proton + Nicotinamide adenine dinucleotide - reduced | cytosol | 1.2.1.3 | ERR2221243.contigs.RAST.CDS.1697 or ERR2221243.contigs.RAST.CDS.2811 or ERR2221243.contigs.RAST.CDS.6071 or ERR2221243.contigs.RAST.CDS.4010 or ERR2221243.contigs.RAST.CDS.273 or ERR2221243.contigs.RAST.CDS.723 or ERR2221243.contigs.RAST.CDS.1410 or ERR2221243.contigs.RAST.CDS.4418 or ERR2221243.contigs.RAST.CDS.5483 or ERR2221243.contigs.RAST.CDS.5958 or ERR2221243.contigs.RAST.CDS.2887 or ERR2221243.contigs.RAST.CDS.3317 or ERR2221243.contigs.RAST.CDS.2763 | -

Subsystem: Glycolysis/gluconeogenesis